Organism: Paenacidovorax monticola KACC 19171, genome GCF_014489595.1 (Betaproteobacteria); 4 of 8 orthologous groups of one pathway present.

- Zwf, Glucose-6-phosphate dehydrogenase (COG0364; EC 1.1.1.49): H9L24_RS19270 (WP_187735988.1, 490 aa)
  D-glucose 6-phosphate + NADP(+) = 6-phospho-D-glucono-1,5-lactone + NADPH + H(+)
- Rpe, Ribulose-5-phosphate 3-epimerase (COG0036; EC 5.1.3.1): H9L24_RS13035 (WP_187735025.1, 226 aa)
  D-ribulose 5-phosphate = D-xylulose 5-phosphate
- RpiA, Ribose 5-phosphate isomerase A (COG0120; EC 5.3.1.6): H9L24_RS05180 (WP_187737257.1, 232 aa)
  aldehydo-D-ribose 5-phosphate = D-ribulose 5-phosphate
- TktA, Transketolase (COG0021; EC 2.2.1.1): H9L24_RS16900 (WP_187735630.1, 678 aa)
  D-sedoheptulose 7-phosphate + D-glyceraldehyde 3-phosphate = aldehydo-D-ribose 5-phosphate + D-xylulose 5-phosphate
Not found in this genome: Pgl (COG0363), Gnd (COG0362), RpiB (COG0698), TalB (COG0176)

Pathway or system: Pentose phosphate pathway.
